Histidine metabolism in Teredinibacter turnerae T7901
Subsystem of EMBL GEMs Teredinibacter turnerae T7901, a genome-scale metabolic model of Teredinibacter turnerae T7901. It holds 10 reactions and 12 genes.
The model file names no subsystems; reactions are grouped by the subsystem or pathway that their identifiers have in BiGG, VMH, KEGG or MetaCyc, so a group may be only a fragment of its pathway.

1. Phosphoribosylpyrophosphate synthetase (PRPPS), EC 2.7.6.1
   ATP + Alpha-D-Ribose 5-phosphate ⇌ AMP + H+ + 5-Phospho-alpha-D-ribose 1-diphosphate  (cytosol)
   Genes: WP_015817076.1

2. ATP phosphoribosyltransferase (ATPPRT), EC 2.4.2.17
   ATP + 5-Phospho-alpha-D-ribose 1-diphosphate → Diphosphate + 1-(5-Phosphoribosyl)-ATP  (cytosol)
   Genes: WP_015817948.1

3. Phosphoribosyl-ATP pyrophosphatase (PRATPP), EC 3.6.1.31
   H2O + 1-(5-Phosphoribosyl)-ATP → H+ + Diphosphate + 1-(5-Phosphoribosyl)-AMP  (cytosol)
   Genes: WKI13_RS06810

4. Phosphoribosyl-AMP cyclohydrolase (PRAMPC), EC 3.5.4.19
   H2O + 1-(5-Phosphoribosyl)-AMP → 1-(5-Phosphoribosyl)-5-[(5-phosphoribosylamino)methylideneamino]imidazole-4-carboxamide  (cytosol)
   Genes: hisI

5. 1-(5-phosphoribosyl)-5-[(5-phosphoribosylamino)methylideneamino)imidazole-4-carboxamide isomerase (PRMICI), EC 5.3.1.16
   1-(5-Phosphoribosyl)-5-[(5-phosphoribosylamino)methylideneamino]imidazole-4-carboxamide ⇌ 5-[(5-phospho-1-deoxyribulos-1-ylamino)methylideneamino]-1-(5-phosphoribosyl)imidazole-4-carboxamide  (cytosol)
   Genes: WP_015817561.1

6. Imidazole-glycerol-3-phosphate synthase (IG3PS), EC 4.1.3.-
   L-Glutamine + 5-[(5-phospho-1-deoxyribulos-1-ylamino)methylideneamino]-1-(5-phosphoribosyl)imidazole-4-carboxamide → 5-Amino-1-(5-Phospho-D-ribosyl)imidazole-4-carboxamide + D-erythro-1-(Imidazol-4-yl)glycerol 3-phosphate + L-Glutamate + H+  (cytosol)
   Genes: WP_015820671.1 or (WP_015817608.1 and WP_015818277.1) or (WP_015818277.1 and WP_015820889.1)

7. Imidazoleglycerol-phosphate dehydratase (IGPDH), EC 4.2.1.19
   D-erythro-1-(Imidazol-4-yl)glycerol 3-phosphate → H2O + 3-(Imidazol-4-yl)-2-oxopropyl phosphate  (cytosol)
   Genes: WP_015817015.1

8. Histidinol-phosphate transaminase (HSTPT), EC 2.6.1.9
   L-Glutamate + 3-(Imidazol-4-yl)-2-oxopropyl phosphate → 2-Oxoglutarate + L-Histidinol phosphate  (cytosol)
   Genes: WP_015817786.1

9. Histidinol-phosphatase (HISTP), EC 3.1.3.15
   H2O + L-Histidinol phosphate → L-Histidinol + Phosphate  (cytosol)

10. Histidinol dehydrogenase (HISTD), EC 1.1.1.23
   H2O + L-Histidinol + 2 NAD+ → 3 H+ + L-Histidine + 2 NADH  (cytosol)
   Genes: WP_015817617.1